Organism: Thalictrum thalictroides. Proteins placed by automatic annotation (unreviewed entries).

Other members. Genes: FRX31_034527 (A0A7J6UTH9), FRX31_022626 (A0A7J6VSS4), FRX31_018824 (A0A7J6W4Z4), FRX31_017201 (A0A7J6W889)

Pathway: beta-alanine biosynthesis (amino-acid biosynthesis) in Thalictrum thalictroides.
